Organism: Venturia nashicola. Proteins placed by automatic annotation (unreviewed entries).

Sub-pathway: L-glutamate from L-proline
Step 2 of 2: L-glutamate gamma-semialdehyde dehydrogenase (EC 1.2.1.88). Genes: E6O75_ATG04919 (A0A4Z1P4P7)
  L-glutamate 5-semialdehyde + NAD(+) + H2O = L-glutamate + NADH + 2 H(+) [RHEA:30235]

Pathway: L-proline degradation into L-glutamate (amino-acid degradation) in Venturia nashicola.
